L-lysine biosynthesis via DAP pathway in Symbiobacterium thermophilum IAM 14863

Class: Amino-acid biosynthesis. Proteins placed by automatic annotation (unreviewed entries).

Sub-pathway: (S)-tetrahydrodipicolinate from L-aspartate
Step 1 of 4: aspartate kinase (EC 2.7.2.4). Genes: STH1686 (Q67NS2), STH1548 (Q67P60)
  L-aspartate + ATP = 4-phospho-L-aspartate + ADP [RHEA:23776]
Step 2 of 4: aspartate-semialdehyde dehydrogenase (EC 1.2.1.11). Genes: asd (STH1547, Q67P61)
  L-aspartate 4-semialdehyde + phosphate + NADP(+) = 4-phospho-L-aspartate + NADPH + H(+) [RHEA:24284]

Sub-pathway: DL-2,6-diaminopimelate from (S)-tetrahydrodipicolinate
Step 1 of 1: diaminopimelate dehydrogenase (EC 1.4.1.16). Genes: STH1425 (Q67PI3)
  meso-2,6-diaminopimelate + NADP(+) + H2O = (S)-2-amino-6-oxoheptanedioate + NH4(+) + NADPH + H(+) [RHEA:13561]

Sub-pathway: DL-2,6-diaminopimelate from LL-2,6-diaminopimelate
Step 1 of 1: diaminopimelate epimerase (EC 5.1.1.7). Genes: dapF (STH234, Q67SX4)
  (2S,6S)-2,6-diaminopimelate = meso-2,6-diaminopimelate [RHEA:15393]

Sub-pathway: L-lysine from DL-2,6-diaminopimelate
Step 1 of 1: diaminopimelate decarboxylase (EC 4.1.1.20). Genes: lysA (STH1810, Q67NE8)
  meso-2,6-diaminopimelate + H(+) = L-lysine + CO2 [RHEA:15101]
